A KEGG organism pathway
Organism: Paenibacillus beijingensis (Prokaryotes > Bacteria > Bacilli > Paenibacillus)
Derived from the reference map by orthology, which does not show that the pathway is active here.

[Reaction sequence 1]
1) GTP => Formamidopyrimidine nucleoside triphosphate. GTP + H2O <=> Formamidopyrimidine nucleoside triphosphate (R00428, EC 3.5.4.16). Catalysed by GTP cyclohydrolase IA: VN24_07295.
2) Formamidopyrimidine nucleoside triphosphate => 2,5-Diaminopyrimidine nucleoside triphosphate. Formamidopyrimidine nucleoside triphosphate + H2O <=> 2,5-Diaminopyrimidine nucleoside triphosphate + Formate (R05046, EC 3.5.4.16). Catalysed by GTP cyclohydrolase IA: VN24_07295.
3) 2,5-Diaminopyrimidine nucleoside triphosphate <=> 2,5-Diamino-6-(5'-triphosphoryl-3',4'-trihydroxy-2'-oxopentyl)-amino-4-oxopyrimidine (R05048, EC 3.5.4.16). Catalysed by GTP cyclohydrolase IA: VN24_07295.
4) 2,5-Diamino-6-(5'-triphosphoryl-3',4'-trihydroxy-2'-oxopentyl)-amino-4-oxopyrimidine => 7,8-Dihydroneopterin 3'-triphosphate. 7,8-Dihydroneopterin 3'-triphosphate + H2O <=> 2,5-Diamino-6-(5'-triphosphoryl-3',4'-trihydroxy-2'-oxopentyl)-amino-4-oxopyrimidine (R04639, EC 3.5.4.16). Catalysed by GTP cyclohydrolase IA: VN24_07295.
5) 7,8-Dihydroneopterin 3'-triphosphate => 6-Carboxy-5,6,7,8-tetrahydropterin. 7,8-Dihydroneopterin 3'-triphosphate + H2O <=> 6-Carboxy-5,6,7,8-tetrahydropterin + Acetaldehyde + Triphosphate (R09959, EC 4.1.2.50). Catalysed by 6-pyruvoyltetrahydropterin/6-carboxytetrahydropterin synthase: VN24_12320.
6) 6-Carboxy-5,6,7,8-tetrahydropterin => 7-Carboxy-7-carbaguanine. 6-Carboxy-5,6,7,8-tetrahydropterin <=> 7-Carboxy-7-carbaguanine + Ammonia (R10002, EC 4.3.99.3). Catalysed by 7-carboxy-7-deazaguanine synthase: VN24_12325.
7) 7-Carboxy-7-carbaguanine => 7-Cyano-7-carbaguanine. 2 ATP + Ammonia + 7-Carboxy-7-carbaguanine <=> 2 AMP + 2 Diphosphate + 7-Cyano-7-carbaguanine (R09978, EC 6.3.4.20). Catalysed by 7-cyano-7-deazaguanine synthase: VN24_12315.
8) 7-Cyano-7-carbaguanine => 7-Aminomethyl-7-carbaguanine. 7-Aminomethyl-7-carbaguanine + 2 NADP+ <=> 7-Cyano-7-carbaguanine + 2 NADPH + 2 H+ (R07605, EC 1.7.1.13). Catalysed by 7-cyano-7-deazaguanine reductase: VN24_12330.

[Reaction sequence 2]
1) GTP => (8S)-3',8-Cyclo-7,8-dihydroguanosine 5'-triphosphate. GTP + S-Adenosyl-L-methionine + Reduced acceptor <=> (8S)-3',8-Cyclo-7,8-dihydroguanosine 5'-triphosphate + 5'-Deoxyadenosine + L-Methionine + Acceptor (R09394, EC 4.1.99.22). Catalysed by GTP 3',8-cyclase: VN24_18280.
2) (8S)-3',8-Cyclo-7,8-dihydroguanosine 5'-triphosphate => Precursor Z. (8S)-3',8-Cyclo-7,8-dihydroguanosine 5'-triphosphate + H2O <=> Precursor Z + Diphosphate (R11372, EC 4.6.1.17). Catalysed by cyclic pyranopterin monophosphate synthase: moaC (VN24_03985).
3) Precursor Z => Molybdopterin. Precursor Z + 2 Thiocarboxy-[sulfur-carrier protein] <=> Molybdopterin + 2 Sulfur-carrier protein (R09395, EC 2.8.1.12). Catalysed by MoaE-MoaD fusion protein: VN24_17140.
4) Molybdopterin => Adenylated molybdopterin. ATP + Molybdopterin <=> Diphosphate + Adenylated molybdopterin (R09726, EC 2.7.7.75). Catalysed by molybdopterin adenylyltransferase: VN24_03980.
5) Adenylated molybdopterin => Molybdoenzyme molybdenum cofactor. Adenylated molybdopterin + Molybdate <=> Molybdoenzyme molybdenum cofactor + AMP + H2O (R09735, EC 2.10.1.1). Catalysed by molybdopterin molybdotransferase: VN24_17535.

[Reaction sequence 3 (genes listed for only part of it)]
1) GTP => Formamidopyrimidine nucleoside triphosphate. Reaction R00428 (VN24_07295), as in step 1 of reaction sequence 1.
2) Formamidopyrimidine nucleoside triphosphate => 2,5-Diaminopyrimidine nucleoside triphosphate. Reaction R05046 (VN24_07295), as in step 2 of reaction sequence 1.
3) 2,5-Diaminopyrimidine nucleoside triphosphate => 2,5-Diamino-6-(5'-triphosphoryl-3',4'-trihydroxy-2'-oxopentyl)-amino-4-oxopyrimidine. Reaction R05048 (VN24_07295), as in step 3 of reaction sequence 1.
4) 2,5-Diamino-6-(5'-triphosphoryl-3',4'-trihydroxy-2'-oxopentyl)-amino-4-oxopyrimidine => 7,8-Dihydroneopterin 3'-triphosphate. Reaction R04639 (VN24_07295), as in step 4 of reaction sequence 1.
5) 7,8-Dihydroneopterin 3'-triphosphate => Dihydroneopterin phosphate. Reaction R04638. No gene is listed for this step.
6) Dihydroneopterin phosphate => 7,8-Dihydroneopterin. Reaction R04621. No gene is listed for this step.
7) 7,8-Dihydroneopterin => 6-(Hydroxymethyl)-7,8-dihydropterin. 7,8-Dihydroneopterin <=> Glycolaldehyde + 6-(Hydroxymethyl)-7,8-dihydropterin (R03504, EC 4.1.2.25). Catalysed by 7,8-dihydroneopterin aldolase/epimerase/oxygenase: VN24_10645.
8) 6-(Hydroxymethyl)-7,8-dihydropterin => 6-Hydroxymethyl-7,8-dihydropterin diphosphate. ATP + 6-(Hydroxymethyl)-7,8-dihydropterin <=> AMP + 6-Hydroxymethyl-7,8-dihydropterin diphosphate (R03503, EC 2.7.6.3). Catalysed by 2-amino-4-hydroxy-6-hydroxymethyldihydropteridine diphosphokinase: VN24_10650.
9) From the product of step 7: 6-(Hydroxymethyl)-7,8-dihydropterin => Dihydropteroate. 6-(Hydroxymethyl)-7,8-dihydropterin + 4-Aminobenzoate <=> Dihydropteroate + H2O (R03066, EC 2.5.1.15). Catalysed by dihydropteroate synthase: VN24_10640.
10) From the product of step 8: 6-Hydroxymethyl-7,8-dihydropterin diphosphate => Dihydropteroate. 6-Hydroxymethyl-7,8-dihydropterin diphosphate + 4-Aminobenzoate <=> Diphosphate + Dihydropteroate (R03067, EC 2.5.1.15). Catalysed by dihydropteroate synthase: VN24_10640.
11) Dihydropteroate => Dihydrofolate. ATP + Dihydropteroate + L-Glutamate <=> ADP + Orthophosphate + Dihydrofolate (R02237, EC 6.3.2.12, 6.3.2.17). Catalysed by dihydrofolate synthase / folylpolyglutamate synthase: VN24_17695.
12) Dihydrofolate <=> Tetrahydrofolate. Tetrahydrofolate + NAD+ <=> Dihydrofolate + NADH + H+ (R00936, EC 1.5.1.3). Catalysed by dihydrofolate reductase: VN24_23980. Alternatively: Tetrahydrofolate + NADP+ <=> Dihydrofolate + NADPH + H+ (R00939, EC 1.5.1.3). Catalysed by dihydrofolate reductase: VN24_23980.

[Further reactions]
* GTP => 2,5-Diamino-6-(5-phospho-D-ribosylamino)pyrimidin-4(3H)-one. GTP + 4 H2O <=> Formate + 2,5-Diamino-6-(5-phospho-D-ribosylamino)pyrimidin-4(3H)-one + 2 Orthophosphate (R00425, EC 3.5.4.25). Catalysed by GTP cyclohydrolase II: VN24_13810; 3,4-dihydroxy 2-butanone 4-phosphate synthase / GTP cyclohydrolase II: VN24_13810, VN24_25010.
* 7,8-Dihydroneopterin 3'-triphosphate => 6-Pyruvoyltetrahydropterin. 7,8-Dihydroneopterin 3'-triphosphate <=> 6-Pyruvoyltetrahydropterin + Triphosphate (R04286, EC 4.2.3.12). Catalysed by 6-pyruvoyltetrahydropterin/6-carboxytetrahydropterin synthase: VN24_12320.
* 7,8-Dihydroneopterin => 7,8-Dihydroxanthopterin. 7,8-Dihydroneopterin + Oxygen <=> 7,8-Dihydroxanthopterin + Formate + Glycolaldehyde (R11037, EC 1.13.11.81). Catalysed by 7,8-dihydroneopterin aldolase/epimerase/oxygenase: VN24_10645.
* 7,8-Dihydroneopterin <=> 7,8-Dihydromonapterin (R11073, EC 5.1.99.8). Catalysed by 7,8-dihydroneopterin aldolase/epimerase/oxygenase: VN24_10645.
* Dihydrofolate <=> Folate. Dihydrofolate + NAD+ <=> Folate + NADH + H+ (R02235, EC 1.5.1.3). Catalysed by dihydrofolate reductase: VN24_23980.
* Folate => Tetrahydrofolate. Tetrahydrofolate + 2 NAD+ <=> Folate + 2 NADH + 2 H+ (R00937, EC 1.5.1.3). Catalysed by dihydrofolate reductase: VN24_23980.
* Tetrahydrofolate <=> THF-L-glutamate. ATP + Tetrahydrofolate + L-Glutamate <=> ADP + Orthophosphate + THF-L-glutamate (R00942, EC 6.3.2.17). Catalysed by dihydrofolate synthase / folylpolyglutamate synthase: VN24_17695.
* Folate => Tetrahydrofolate. Tetrahydrofolate + 2 NADP+ <=> Folate + 2 NADPH + 2 H+ (R00940, EC 1.5.1.3). Catalysed by dihydrofolate reductase: VN24_23980.
* Dihydrofolate <=> Folate. Dihydrofolate + NADP+ <=> Folate + NADPH + H+ (R02236, EC 1.5.1.3). Catalysed by dihydrofolate reductase: VN24_23980.
* 4a-Hydroxytetrahydrobiopterin => Dihydrobiopterin. 4a-Hydroxytetrahydrobiopterin <=> Dihydrobiopterin + H2O (R04734, EC 4.2.1.96). Catalysed by 4a-hydroxytetrahydrobiopterin dehydratase: VN24_12040.
* 7,8-Dihydrobiopterin => Tetrahydrobiopterin. Tetrahydrobiopterin + NADP+ <=> 7,8-Dihydrobiopterin + NADPH + H+ (R11765, EC 1.5.1.3). Catalysed by dihydrofolate reductase: VN24_23980.
* Molybdoenzyme molybdenum cofactor => Guanylyl molybdenum cofactor. Molybdoenzyme molybdenum cofactor + GTP <=> Guanylyl molybdenum cofactor + Diphosphate (R11581, EC 2.7.7.77). Catalysed by molybdenum cofactor guanylyltransferase: VN24_13485, VN24_17550.
* Molybdoenzyme molybdenum cofactor => Cytidylyl molybdenum cofactor. Molybdoenzyme molybdenum cofactor + CTP <=> Cytidylyl molybdenum cofactor + Diphosphate (R11582, EC 2.7.7.76). Catalysed by molybdenum cofactor cytidylyltransferase: VN24_14720.
* 4-Amino-4-deoxychorismate => 4-Aminobenzoate. 4-Amino-4-deoxychorismate <=> 4-Aminobenzoate + Pyruvate (R05553, EC 4.1.3.38). Catalysed by 4-amino-4-deoxychorismate lyase: VN24_10635.
* Chorismate => 4-Amino-4-deoxychorismate. Chorismate + 2 L-Glutamine + H2O <=> 4-Amino-4-deoxychorismate + 2 L-Glutamate + Ammonia (R12939, EC 2.6.1.123). Catalysed by 4-amino-4-deoxychorismate synthase (2-amino-4-deoxychorismate-forming) component II: VN24_10630; 4-amino-4-deoxychorismate synthase (2-amino-4-deoxychorismate-forming) component I: VN24_10625.
* THF-polyglutamate <=> THF-polyglutamate. ATP + THF-polyglutamate(n) + L-Glutamate <=> ADP + Orthophosphate + THF-polyglutamate(n+1) (R04241, EC 6.3.2.17). Catalysed by dihydrofolate synthase / folylpolyglutamate synthase: VN24_17695.

[Compounds on the reference map, across all species]
GTP; Tetrahydrofolate; 5-Phospho-alpha-D-ribose 1-diphosphate; 4-Hydroxybenzoate; Chorismate; Glycolaldehyde; Dihydrobiopterin; Tetrahydrobiopterin; Dihydrofolate; Folate; 4-Aminobenzoate; Sepiapterin; Dihydropteroate; 5,6,7,8-Tetrahydromethanopterin; 6-(Hydroxymethyl)-7,8-dihydropterin; 2,5-Diamino-6-(5-phospho-D-ribosylamino)pyrimidin-4(3H)-one; Pyrimidodiazepine; 7,8-Dihydrobiopterin; THF-polyglutamate; 6-Pyruvoyltetrahydropterin; 6-Lactoyl-5,6,7,8-tetrahydropterin; 6-Hydroxymethyl-7,8-dihydropterin diphosphate; 7,8-Dihydroneopterin; 7,8-Dihydroneopterin 3'-triphosphate; Formamidopyrimidine nucleoside triphosphate; 2,5-Diaminopyrimidine nucleoside triphosphate; Molybdopterin; Dihydroneopterin phosphate; Neopterin; 7,8-Dihydromethanopterin; 2,5-Diamino-6-(5'-triphosphoryl-3',4'-trihydroxy-2'-oxopentyl)-amino-4-oxopyrimidine; Biopterin; THF-L-glutamate; 4-Amino-4-deoxychorismate; 4a-Hydroxytetrahydrobiopterin; 7-Cyano-7-carbaguanine; 7-Aminomethyl-7-carbaguanine; Molybdoenzyme molybdenum cofactor; Precursor Z; Tetrahydrosarcinapterin; Adenylated molybdopterin; Guanylyl molybdenum cofactor; 6-Carboxy-5,6,7,8-tetrahydropterin; 7-Carboxy-7-carbaguanine; L-threo-Tetrahydrobiopterin; 4-(beta-D-Ribofuranosyl)aniline 5'-phosphate; N-[(7,8-Dihydropterin-6-yl)methyl]-4-(beta-D-ribofuranosyl)aniline 5'-phosphate; 7,8-Dihydroneopterin 2'-phosphate; 7,8-Dihydroneopterin 2',3'-cyclic phosphate; 5,6,7,8-Tetrahydromonapterin; 7,8-Dihydromonapterin; 7,8-Dihydroxanthopterin; 7,8-Dihydromonapterin 3'-triphosphate; 4-(beta-D-Ribofuranosyl)phenol 5'-phosphate; (8S)-3',8-Cyclo-7,8-dihydroguanosine 5'-triphosphate; Cytidylyl molybdenum cofactor; Thio-molybdenum cofactor; 6-(1'-Hydroxy-2'-oxopropyl)-tetrahydropterin

The pathway described above: Folate biosynthesis - Paenibacillus beijingensis
KEGG pathway pbj00790
Class: Metabolism > Metabolism of cofactors and vitamins

[Modules complete in this genome]
* Molybdenum cofactor biosynthesis, GTP => molybdenum cofactor (M00880)
* PreQ1 biosynthesis, GTP => 7-Aminomethyl-7-deazaguanine (M00988)

[Related pathways]
* Purine metabolism; Benzoate degradation; Phenylalanine, tyrosine and tryptophan biosynthesis; One carbon pool by folate; Methane metabolism
